7,8-dihydroneopterin triphosphate biosynthesis in Devosia lucknowensis

Class: Cofactor biosynthesis. Proteins placed by automatic annotation (unreviewed entries).

Sub-pathway: 7,8-dihydroneopterin triphosphate from GTP
Step 1 of 1: GTP cyclohydrolase I (EC 3.5.4.16). Genes: folE (SAMN06295905_1389, A0A1Y6ETK4)
  GTP + H2O = 7,8-dihydroneopterin 3'-triphosphate + formate + H(+) [RHEA:17473]
